Organism: Viridothelium virens. Proteins placed by automatic annotation (unreviewed entries).

Member: molybdopterin synthase sulfurtransferase (EC 2.8.1.11); molybdopterin-synthase adenylyltransferase (EC 2.7.7.80). Genes: uba4 (EV356DRAFT_574147, A0A6A6HHI4)
  [molybdopterin-synthase sulfur-carrier protein]-C-terminal Gly-Gly-AMP + S-sulfanyl-L-cysteinyl-[cysteine desulfurase] + AH2 = [molybdopterin-synthase sulfur-carrier protein]-C-terminal-Gly-aminoethanethioate + L-cysteinyl-[cysteine desulfurase] + A + AMP + 2 H(+) [RHEA:48612]
  [molybdopterin-synthase sulfur-carrier protein]-C-terminal Gly-Gly + ATP + H(+) = [molybdopterin-synthase sulfur-carrier protein]-C-terminal Gly-Gly-AMP + diphosphate [RHEA:43616]
Member: tRNA carboxymethyluridine synthase (EC 2.3.1.311). Genes: EV356DRAFT_517987 (A0A6A6HMH1)
  uridine(34) in tRNA + acetyl-CoA + S-adenosyl-L-methionine + H2O = 5-(carboxymethyl)uridine(34) in tRNA + 5'-deoxyadenosine + L-methionine + CoA + 2 H(+) [RHEA:61020]
Other members. Genes: EV356DRAFT_487357 (A0A6A6H4T9), NCS6 (EV356DRAFT_515878, A0A6A6H7Z1), EV356DRAFT_500733 (A0A6A6HCD7), URM1 (EV356DRAFT_443539, A0A6A6HE25), EV356DRAFT_565678 (A0A6A6HE99), EV356DRAFT_527707 (A0A6A6HP18), NCS2 (EV356DRAFT_477489, A0A6A6HPF6)

Pathway: 5-methoxycarbonylmethyl-2-thiouridine-tRNA biosynthesis (trna modification) in Viridothelium virens.
